Pathway: Bacterial secretion system - Chitinibacter fontanus
KEGG pathway cfon03070
Organism: Chitinibacter fontanus (Prokaryotes > Bacteria > Betaproteobacteria > Chitinibacter)
Projected from a reference pathway through KEGG orthologs, so not all of it need apply to this organism.
Only part of this genome's gene assignments is listed here.
Class: Environmental Information Processing > Membrane transport

[Genes]
  gspH (HZU75_05810): general secretion pathway protein H [K02457]
  gspI (HZU75_05805): general secretion pathway protein I [K02458]
  gspJ (HZU75_05800): general secretion pathway protein J [K02459]
  gspK (HZU75_05795): general secretion pathway protein K [K02460]
  secA (HZU75_06910): preprotein translocase subunit SecA [K03070; EC 7.4.2.8]
  secB (HZU75_15605): protein-export chaperone SecB [K03071]
  secD (HZU75_00375): preprotein translocase subunit SecD [K03072]
  secE (HZU75_10340): preprotein translocase subunit SecE [K03073]
  secF (HZU75_00380): preprotein translocase subunit SecF [K03074]
  secG (HZU75_11495): preprotein translocase subunit SecG [K03075]
  secY (HZU75_10505): preprotein translocase subunit SecY [K03076]
  ffh (HZU75_10590): signal recognition particle protein [K03106; EC 3.6.5.4]
  ftsY (HZU75_06280): signal recognition particle-docking protein FtsY [K03110]
  tatA (HZU75_09750): sec-independent protein translocase protein TatA [K03116]
  tatB (HZU75_09745): sec-independent protein translocase protein TatB [K03117]
  tatC (HZU75_09740): sec-independent protein translocase protein TatC [K03118]
  yajC (HZU75_00370): preprotein translocase subunit YajC [K03210]
  yidC (HZU75_05990): membrane protein insertase YidC [K03217]
  HZU75_06365: type I secretion system permease/ATPase [K11004]
  tssM (HZU75_07005): type VI secretion system protein ImpL [K11891]
  tssJ (HZU75_07015): type VI secretion system protein VasD [K11906]
  tssH (HZU75_07055): type VI secretion system protein VasG [K11907]
